# Various types of N-glycan biosynthesis - Macaca thibetana thibetana (Pere David's macaque)
KEGG pathway mthb00513
Organism: Macaca thibetana thibetana (Pere David's macaque) (Eukaryotes > Animals > Mammals > Primates)
Projected from a reference pathway through KEGG orthologs, so not all of it need apply to this organism.
Class: Metabolism > Glycan biosynthesis and metabolism

Reactions
* (Glc)3 (GlcNAc)2 (Man)9 (PP-Dol)1 + Protein asparagine => Dolichyl diphosphate + (Glc)3 (GlcNAc)2 (Man)9 (Asn)1. Protein asparagine + G00008 <=> Dolichyl diphosphate + G00009 (R05976, EC 2.4.99.18). Catalysed by dolichyl-diphosphooligosaccharide---protein glycosyltransferase subunit 4: OST4 (126933760); dolichyl-diphosphooligosaccharide---protein glycosyltransferase: 126930160, STT3A (126934852), STT3B (126948052); dolichyl-diphosphooligosaccharide---protein glycosyltransferase subunit 1 (ribophorin I): RPN1 (126949120); dolichyl-diphosphooligosaccharide---protein glycosyltransferase subunit 2 (ribophorin II): RPN2 (126964194); dolichyl-diphosphooligosaccharide---protein glycosyltransferase subunit DAD1/OST2: DAD1 (126958361); dolichyl-diphosphooligosaccharide---protein glycosyltransferase subunit DDOST/WBP1: DDOST (126955297); dolichyl-diphosphooligosaccharide---protein glycosyltransferase subunit MAGT1/TUSC3: MAGT1 (126946251), 126960273, TUSC3 (126961627); oligosaccharyltransferase complex subunit OSTC: 126940475, OSTC (126954953); transmembrane protein 258: TMEM258 (126935538), 126938618; dolichyl-diphosphooligosaccharide--protein glycosyltransferase subunit KCP2: KRTCAP2 (126934801).
* (GlcNAc)2 (Man)9 (Asn)1 => (GlcNAc)2 (Man)8 (Asn)1. H2O + G00011 <=> D-Mannose + G10694 (R06722, EC 3.2.1.209). Catalysed by endoplasmic reticulum Man9GlcNAc2 1,2-alpha-mannosidase: MAN1B1 (126937137).
* (GlcNAc)2 (Man)8 (Asn)1 => (GlcNAc)2 (Man)5 (Asn)1. G10694 + 3 H2O <=> G00012 + 3 D-Mannose (R12479, EC 3.2.1.113). Catalysed by mannosyl-oligosaccharide alpha-1,2-mannosidase: MAN1A2 (126947896), MAN1A1 (126953288), MAN1C1 (126955096).
* (GlcNAc)2 (Man)5 (Asn)1 => (GlcNAc)3 (Man)5 (Asn)1. UDP-N-acetyl-D-glucosamine + G00012 <=> UDP + G00013 (R05983, EC 2.4.1.101). Catalysed by alpha-1,3-mannosyl-glycoprotein beta-1,2-N-acetylglucosaminyltransferase: MGAT1 (126955955).
* (GlcNAc)3 (Man)5 (Asn)1 => (GlcNAc)3 (Man)3 (Asn)1. G00013 + 2 H2O <=> G00014 + 2 alpha-D-Mannose (R05984, EC 3.2.1.114). Catalysed by alpha-mannosidase II: MAN2A1 (126956217), MAN2A2 (126958892).
* (GlcNAc)3 (Man)3 (Asn)1 => (GlcNAc)4 (Man)3 (Asn)1. UDP-N-acetyl-D-glucosamine + G00014 <=> UDP + G00015 (R05985, EC 2.4.1.143). Catalysed by alpha-1,6-mannosyl-glycoprotein beta-1,2-N-acetylglucosaminyltransferase: MGAT2 (126958513).
* (GlcNAc)4 (Man)3 (Asn)1 => Core fucose. GDP-L-fucose + G00015 <=> GDP + Core fucose (R05988, EC 2.4.1.68). Catalysed by glycoprotein 6-alpha-L-fucosyltransferase: FUT8 (126959752).
* Core fucose => (Gal)2 (GlcNAc)4 (LFuc)1 (Man)3 (Asn)1. 2 UDP-D-galactose + Core fucose <=> 2 UDP + G00017 (R05989, EC 2.4.1.38). Catalysed by beta-1,4-galactosyltransferase 1: B4GALT1 (126937402); beta-1,4-galactosyltransferase 2: B4GALT2 (126959970); beta-1,4-galactosyltransferase 3: B4GALT3 (126935950).
* (GlcNAc)3 (Man)3 (Asn)1 => (GlcNAc)3 (LFuc)1 (Man)3 (Asn)1. GDP-L-fucose + G00014 <=> GDP + G10770 (R09319, EC 2.4.1.68). Catalysed by glycoprotein 6-alpha-L-fucosyltransferase: FUT8.
* (Gal)1 (GlcNAc)3 (LFuc)1 (Man)3 (Asn)1 => (Gal)1 (GlcNAc)2 (LFuc)1 (Man)3 (Asn)1. G13057 + H2O <=> N-Acetyl-D-glucosamine + G13058 (R09323, EC 3.2.1.52). Catalysed by hexosaminidase: HEXD (126938925).
* UDP-N-acetyl-D-glucosamine + N-Acetyl-D-glucosaminyldiphosphodolichol <=> UDP + N,N'-Chitobiosyldiphosphodolichol (R05970, EC 2.4.1.141). Catalysed by beta-1,4-N-acetylglucosaminyltransferase: ALG13 (126946458); beta-1,4-N-acetylglucosaminyltransferase: ALG14 (126947587).
* GDP-D-mannose + N,N'-Chitobiosyldiphosphodolichol <=> GDP + G00003 (R05972, EC 2.4.1.142). Catalysed by beta-1,4-mannosyltransferase: ALG1 (126944655).
* GDP-D-mannose + G00003 <=> GDP + G00004 (R05973, EC 2.4.1.132). Catalysed by alpha-1,3/alpha-1,6-mannosyltransferase: ALG2 (126938062).
* UDP-N-acetyl-D-glucosamine + G00015 <=> UDP + G00020 (R05987, EC 2.4.1.145). Catalysed by alpha-1,3-mannosylglycoprotein beta-1,4-N-acetylglucosaminyltransferase A/B: MGAT4A (126934300), MGAT4D (126954610), MGAT4B (126956899).
* G00005 + GDP-D-mannose <=> G10526 + GDP (R06127, EC 2.4.1.131). Catalysed by alpha-1,2-mannosyltransferase: ALG11 (126940433).
* G10526 + GDP-D-mannose <=> G00006 + GDP (R06128, EC 2.4.1.131). Catalysed by alpha-1,2-mannosyltransferase: ALG11.
* GDP-D-mannose + G00004 <=> GDP + G00005 (R06238, EC 2.4.1.257). Catalysed by alpha-1,3/alpha-1,6-mannosyltransferase: ALG2.
* Dolichyl phosphate D-mannose + G00006 <=> Dolichyl phosphate + G10595 (R06258, EC 2.4.1.258). Catalysed by alpha-1,3-mannosyltransferase: ALG3 (126948431).
* Dolichyl phosphate D-mannose + G10596 <=> Dolichyl phosphate + G10597 (R06260, EC 2.4.1.260). Catalysed by alpha-1,6-mannosyltransferase: ALG12 (126929458).
* Dolichyl phosphate D-mannose + G10597 <=> Dolichyl phosphate + G00007 (R06261, EC 2.4.1.261). Catalysed by alpha-1,2-mannosyltransferase: ALG9 (126935786).

Interactions and regulation (reference wiring, genes placed by orthology)
* Key: -> activation, -| inhibition, => induced expression, =| repressed expression, --- binding, -+- dissociation, ..> indirect effect, -/- lost interaction, ... state change.
* MAN1B1 is linked to MAN1A2/MAN1A1/MAN1C1 (relation type not given)
* MAN1A2/MAN1A1/MAN1C1 is linked to MGAT1 (relation type not given)
* MGAT1 is linked to MAN2A1/MAN2A2 (relation type not given)
* MAN2A1/MAN2A2 is linked to MGAT2 (relation type not given)

Other genes on the map
* ST3GAL3 (126960002): N-acetyllactosaminide alpha-2,3-sialyltransferase (sialyltransferase 6) [K00781; EC 2.4.3.6]
* B4GALNT3 (126930231): beta-1,4-N-acetylgalactosaminyltransferase 3 [K09656; EC 2.4.1.244]
* B4GALNT4 (126936566): beta-1,4-N-acetylgalactosaminyltransferase 4 [K09657; EC 2.4.1.244]
* CHST8 (126941772): carbohydrate 4-sulfotransferase 8 [K09672; EC 2.8.2.-]
* CHST9 (126940973): carbohydrate 4-sulfotransferase 9 [K09673; EC 2.8.2.-]
* HEXB (126956513): hexosaminidase [K12373; EC 3.2.1.52]
* HEXA (126958148): hexosaminidase [K12373; EC 3.2.1.52]
* MGAT4C (126931328): alpha-1,3-mannosylglycoprotein beta-1,4-N-acetylglucosaminyltransferase C [K13748; EC 2.4.1.201, 2.4.1.145]
* 126939017: alpha-1,3-mannosylglycoprotein beta-1,4-N-acetylglucosaminyltransferase C [K13748; EC 2.4.1.201, 2.4.1.145]

Modules complete in this genome
* N-glycosylation by oligosaccharyltransferase (M00072)
